Reactions with no subsystem in Brettanomyces bruxellensis (part 8 of 15)
Subsystem of ecModel_batch (Yeast-Species-GEMs, ec_Dekkera_bruxellensis_GEM), a genome-scale metabolic model of Brettanomyces bruxellensis. It holds 3135 reactions and 546 genes.

1617. sn-2-acyl-1-lysophosphatidylinositol transport
   sn-2-acyl-1-lysophosphatidylinositol backbone [endoplasmic reticulum membrane] → sn-2-acyl-1-lysophosphatidylinositol backbone [cytoplasm]

1618. 1-phosphatidyl-1D-myo-inositol (1-18:0, 2-18:1) transport, cytoplasm-ER membrane (reversible)
   1-phosphatidyl-1D-myo-inositol (1-18:0, 2-18:1) [endoplasmic reticulum membrane] → 1-phosphatidyl-1D-myo-inositol (1-18:0, 2-18:1) [cytoplasm]

1619. 1-phosphatidyl-1D-myo-inositol (1-18:0, 2-18:1) [cytoplasm] SLIME rxn
   1-phosphatidyl-1D-myo-inositol (1-18:0, 2-18:1) → 0.865136 1-phosphatidyl-1D-myo-inositol backbone + 0.284483 C18:0 chain + 0.282467 C18:1 chain  (cytoplasm)

1620. 1-phosphatidyl-1D-myo-inositol (1-18:0, 2-18:1) transport, cytoplasm-ER membrane
   1-phosphatidyl-1D-myo-inositol (1-18:0, 2-18:1) [cytoplasm] → 1-phosphatidyl-1D-myo-inositol (1-18:0, 2-18:1) [endoplasmic reticulum membrane]

1621. sn-2-acyl-1-lysophosphatidylinositol (16:1) [endoplasmic reticulum membrane] SLIME rxn
   sn-2-acyl-1-lysophosphatidylinositol (16:1) [endoplasmic reticulum membrane] → 0.564567 sn-2-acyl-1-lysophosphatidylinositol backbone [endoplasmic reticulum membrane] + 0.254413 C16:1 chain [cytoplasm]

1622. 1-phosphatidyl-1D-myo-inositol (1-18:0, 2-16:1) transport, cytoplasm-ER membrane (reversible)
   1-phosphatidyl-1D-myo-inositol (1-18:0, 2-16:1) [endoplasmic reticulum membrane] → 1-phosphatidyl-1D-myo-inositol (1-18:0, 2-16:1) [cytoplasm]

1623. 1-phosphatidyl-1D-myo-inositol (1-18:0, 2-16:1) [cytoplasm] SLIME rxn
   1-phosphatidyl-1D-myo-inositol (1-18:0, 2-16:1) → 0.837082 1-phosphatidyl-1D-myo-inositol backbone + 0.254413 C16:1 chain + 0.284483 C18:0 chain  (cytoplasm)

1624. 1-phosphatidyl-1D-myo-inositol (1-18:0, 2-16:1) transport, cytoplasm-ER membrane
   1-phosphatidyl-1D-myo-inositol (1-18:0, 2-16:1) [cytoplasm] → 1-phosphatidyl-1D-myo-inositol (1-18:0, 2-16:1) [endoplasmic reticulum membrane]

1625. PI 3,5-P2 phosphatase (1-16:0, 2-16:1), vacuolar membrane, EC 3.1.3.-
   H2O + 1-phosphatidyl-1D-myo-inositol 3,5-bisphosphate (1-16:0, 2-16:1) → phosphate + 1-phosphatidyl-1D-myo-inositol 3-phosphate (1-16:0, 2-16:1)  (vacuolar membrane)
   Genes: VAC14 and FIG4

1626. 1-phosphatidyl-1D-myo-inositol 3-phosphate (1-16:0, 2-16:1) transport, vacuolar membrane-ER membrane
   1-phosphatidyl-1D-myo-inositol 3-phosphate (1-16:0, 2-16:1) [vacuolar membrane] → 1-phosphatidyl-1D-myo-inositol 3-phosphate (1-16:0, 2-16:1) [endoplasmic reticulum membrane]

1627. 1-phosphatidyl-1D-myo-inositol 3-phosphate (1-16:0, 2-16:1) transport, vacuolar membrane-ER membrane (reversible)
   1-phosphatidyl-1D-myo-inositol 3-phosphate (1-16:0, 2-16:1) [endoplasmic reticulum membrane] → 1-phosphatidyl-1D-myo-inositol 3-phosphate (1-16:0, 2-16:1) [vacuolar membrane]

1628. 1-phosphatidyl-1D-myo-inositol 3-phosphate (1-16:0, 2-16:1) transport, vacuolar membrane-Golgi membrane
   1-phosphatidyl-1D-myo-inositol 3-phosphate (1-16:0, 2-16:1) [vacuolar membrane] → 1-phosphatidyl-1D-myo-inositol 3-phosphate (1-16:0, 2-16:1) [Golgi membrane]

1629. 1-phosphatidyl-1D-myo-inositol 3-phosphate (1-16:0, 2-16:1) transport, vacuolar membrane-Golgi membrane (reversible)
   1-phosphatidyl-1D-myo-inositol 3-phosphate (1-16:0, 2-16:1) [Golgi membrane] → 1-phosphatidyl-1D-myo-inositol 3-phosphate (1-16:0, 2-16:1) [vacuolar membrane]

1630. PI 3,5-P2 phosphatase (1-16:1, 2-16:1), vacuolar membrane, EC 3.1.3.-
   H2O + 1-phosphatidyl-1D-myo-inositol 3,5-bisphosphate (1-16:1, 2-16:1) → phosphate + 1-phosphatidyl-1D-myo-inositol 3-phosphate (1-16:1, 2-16:1)  (vacuolar membrane)
   Genes: VAC14 and FIG4

1631. 1-phosphatidyl-1D-myo-inositol 3-phosphate (1-16:1, 2-16:1) transport, vacuolar membrane-ER membrane
   1-phosphatidyl-1D-myo-inositol 3-phosphate (1-16:1, 2-16:1) [vacuolar membrane] → 1-phosphatidyl-1D-myo-inositol 3-phosphate (1-16:1, 2-16:1) [endoplasmic reticulum membrane]

1632. 1-phosphatidyl-1D-myo-inositol 3-phosphate (1-16:1, 2-16:1) transport, vacuolar membrane-ER membrane (reversible)
   1-phosphatidyl-1D-myo-inositol 3-phosphate (1-16:1, 2-16:1) [endoplasmic reticulum membrane] → 1-phosphatidyl-1D-myo-inositol 3-phosphate (1-16:1, 2-16:1) [vacuolar membrane]

1633. 1-phosphatidyl-1D-myo-inositol 3-phosphate (1-16:1, 2-16:1) transport, vacuolar membrane-Golgi membrane
   1-phosphatidyl-1D-myo-inositol 3-phosphate (1-16:1, 2-16:1) [vacuolar membrane] → 1-phosphatidyl-1D-myo-inositol 3-phosphate (1-16:1, 2-16:1) [Golgi membrane]

1634. 1-phosphatidyl-1D-myo-inositol 3-phosphate (1-16:1, 2-16:1) transport, vacuolar membrane-Golgi membrane (reversible)
   1-phosphatidyl-1D-myo-inositol 3-phosphate (1-16:1, 2-16:1) [Golgi membrane] → 1-phosphatidyl-1D-myo-inositol 3-phosphate (1-16:1, 2-16:1) [vacuolar membrane]

1635. PI 3,5-P2 phosphatase (1-18:0, 2-16:1), vacuolar membrane, EC 3.1.3.-
   H2O + 1-phosphatidyl-1D-myo-inositol 3,5-bisphosphate (1-18:0, 2-16:1) → phosphate + 1-phosphatidyl-1D-myo-inositol 3-phosphate (1-18:0, 2-16:1)  (vacuolar membrane)
   Genes: VAC14 and FIG4

1636. 1-phosphatidyl-1D-myo-inositol 3-phosphate (1-18:0, 2-16:1) transport, vacuolar membrane-ER membrane
   1-phosphatidyl-1D-myo-inositol 3-phosphate (1-18:0, 2-16:1) [vacuolar membrane] → 1-phosphatidyl-1D-myo-inositol 3-phosphate (1-18:0, 2-16:1) [endoplasmic reticulum membrane]

1637. 1-phosphatidyl-1D-myo-inositol 3-phosphate (1-18:0, 2-16:1) transport, vacuolar membrane-ER membrane (reversible)
   1-phosphatidyl-1D-myo-inositol 3-phosphate (1-18:0, 2-16:1) [endoplasmic reticulum membrane] → 1-phosphatidyl-1D-myo-inositol 3-phosphate (1-18:0, 2-16:1) [vacuolar membrane]

1638. 1-phosphatidyl-1D-myo-inositol 3-phosphate (1-18:0, 2-16:1) transport, vacuolar membrane-Golgi membrane
   1-phosphatidyl-1D-myo-inositol 3-phosphate (1-18:0, 2-16:1) [vacuolar membrane] → 1-phosphatidyl-1D-myo-inositol 3-phosphate (1-18:0, 2-16:1) [Golgi membrane]

1639. 1-phosphatidyl-1D-myo-inositol 3-phosphate (1-18:0, 2-16:1) transport, vacuolar membrane-Golgi membrane (reversible)
   1-phosphatidyl-1D-myo-inositol 3-phosphate (1-18:0, 2-16:1) [Golgi membrane] → 1-phosphatidyl-1D-myo-inositol 3-phosphate (1-18:0, 2-16:1) [vacuolar membrane]

1640. PI 3,5-P2 phosphatase (1-18:1, 2-16:1), vacuolar membrane, EC 3.1.3.-
   H2O + 1-phosphatidyl-1D-myo-inositol 3,5-bisphosphate (1-18:1, 2-16:1) → phosphate + 1-phosphatidyl-1D-myo-inositol 3-phosphate (1-18:1, 2-16:1)  (vacuolar membrane)
   Genes: VAC14 and FIG4

1641. 1-phosphatidyl-1D-myo-inositol 3-phosphate (1-18:1, 2-16:1) transport, vacuolar membrane-ER membrane
   1-phosphatidyl-1D-myo-inositol 3-phosphate (1-18:1, 2-16:1) [vacuolar membrane] → 1-phosphatidyl-1D-myo-inositol 3-phosphate (1-18:1, 2-16:1) [endoplasmic reticulum membrane]

1642. 1-phosphatidyl-1D-myo-inositol 3-phosphate (1-18:1, 2-16:1) transport, vacuolar membrane-ER membrane (reversible)
   1-phosphatidyl-1D-myo-inositol 3-phosphate (1-18:1, 2-16:1) [endoplasmic reticulum membrane] → 1-phosphatidyl-1D-myo-inositol 3-phosphate (1-18:1, 2-16:1) [vacuolar membrane]

1643. 1-phosphatidyl-1D-myo-inositol 3-phosphate (1-18:1, 2-16:1) transport, vacuolar membrane-Golgi membrane
   1-phosphatidyl-1D-myo-inositol 3-phosphate (1-18:1, 2-16:1) [vacuolar membrane] → 1-phosphatidyl-1D-myo-inositol 3-phosphate (1-18:1, 2-16:1) [Golgi membrane]

1644. 1-phosphatidyl-1D-myo-inositol 3-phosphate (1-18:1, 2-16:1) transport, vacuolar membrane-Golgi membrane (reversible)
   1-phosphatidyl-1D-myo-inositol 3-phosphate (1-18:1, 2-16:1) [Golgi membrane] → 1-phosphatidyl-1D-myo-inositol 3-phosphate (1-18:1, 2-16:1) [vacuolar membrane]

1645. PI 3,5-P2 phosphatase (1-16:0, 2-18:1), vacuolar membrane, EC 3.1.3.-
   H2O + 1-phosphatidyl-1D-myo-inositol 3,5-bisphosphate (1-16:0, 2-18:1) → phosphate + 1-phosphatidyl-1D-myo-inositol 3-phosphate (1-16:0, 2-18:1)  (vacuolar membrane)
   Genes: VAC14 and FIG4

1646. 1-phosphatidyl-1D-myo-inositol 3-phosphate (1-16:0, 2-18:1) transport, vacuolar membrane-ER membrane
   1-phosphatidyl-1D-myo-inositol 3-phosphate (1-16:0, 2-18:1) [vacuolar membrane] → 1-phosphatidyl-1D-myo-inositol 3-phosphate (1-16:0, 2-18:1) [endoplasmic reticulum membrane]

1647. 1-phosphatidyl-1D-myo-inositol 3-phosphate (1-16:0, 2-18:1) transport, vacuolar membrane-ER membrane (reversible)
   1-phosphatidyl-1D-myo-inositol 3-phosphate (1-16:0, 2-18:1) [endoplasmic reticulum membrane] → 1-phosphatidyl-1D-myo-inositol 3-phosphate (1-16:0, 2-18:1) [vacuolar membrane]

1648. 1-phosphatidyl-1D-myo-inositol 3-phosphate (1-16:0, 2-18:1) transport, vacuolar membrane-Golgi membrane
   1-phosphatidyl-1D-myo-inositol 3-phosphate (1-16:0, 2-18:1) [vacuolar membrane] → 1-phosphatidyl-1D-myo-inositol 3-phosphate (1-16:0, 2-18:1) [Golgi membrane]

1649. 1-phosphatidyl-1D-myo-inositol 3-phosphate (1-16:0, 2-18:1) transport, vacuolar membrane-Golgi membrane (reversible)
   1-phosphatidyl-1D-myo-inositol 3-phosphate (1-16:0, 2-18:1) [Golgi membrane] → 1-phosphatidyl-1D-myo-inositol 3-phosphate (1-16:0, 2-18:1) [vacuolar membrane]

1650. PI 3,5-P2 phosphatase (1-16:1, 2-18:1), vacuolar membrane, EC 3.1.3.-
   H2O + 1-phosphatidyl-1D-myo-inositol 3,5-bisphosphate (1-16:1, 2-18:1) → phosphate + 1-phosphatidyl-1D-myo-inositol 3-phosphate (1-16:1, 2-18:1)  (vacuolar membrane)
   Genes: VAC14 and FIG4

1651. 1-phosphatidyl-1D-myo-inositol 3-phosphate (1-16:1, 2-18:1) transport, vacuolar membrane-ER membrane
   1-phosphatidyl-1D-myo-inositol 3-phosphate (1-16:1, 2-18:1) [vacuolar membrane] → 1-phosphatidyl-1D-myo-inositol 3-phosphate (1-16:1, 2-18:1) [endoplasmic reticulum membrane]

1652. 1-phosphatidyl-1D-myo-inositol 3-phosphate (1-16:1, 2-18:1) transport, vacuolar membrane-ER membrane (reversible)
   1-phosphatidyl-1D-myo-inositol 3-phosphate (1-16:1, 2-18:1) [endoplasmic reticulum membrane] → 1-phosphatidyl-1D-myo-inositol 3-phosphate (1-16:1, 2-18:1) [vacuolar membrane]

1653. 1-phosphatidyl-1D-myo-inositol 3-phosphate (1-16:1, 2-18:1) transport, vacuolar membrane-Golgi membrane
   1-phosphatidyl-1D-myo-inositol 3-phosphate (1-16:1, 2-18:1) [vacuolar membrane] → 1-phosphatidyl-1D-myo-inositol 3-phosphate (1-16:1, 2-18:1) [Golgi membrane]

1654. 1-phosphatidyl-1D-myo-inositol 3-phosphate (1-16:1, 2-18:1) transport, vacuolar membrane-Golgi membrane (reversible)
   1-phosphatidyl-1D-myo-inositol 3-phosphate (1-16:1, 2-18:1) [Golgi membrane] → 1-phosphatidyl-1D-myo-inositol 3-phosphate (1-16:1, 2-18:1) [vacuolar membrane]

1655. PI 3,5-P2 phosphatase (1-18:0, 2-18:1), vacuolar membrane, EC 3.1.3.-
   H2O + 1-phosphatidyl-1D-myo-inositol 3,5-bisphosphate (1-18:0, 2-18:1) → phosphate + 1-phosphatidyl-1D-myo-inositol 3-phosphate (1-18:0, 2-18:1)  (vacuolar membrane)
   Genes: VAC14 and FIG4

1656. 1-phosphatidyl-1D-myo-inositol 3-phosphate (1-18:0, 2-18:1) transport, vacuolar membrane-ER membrane
   1-phosphatidyl-1D-myo-inositol 3-phosphate (1-18:0, 2-18:1) [vacuolar membrane] → 1-phosphatidyl-1D-myo-inositol 3-phosphate (1-18:0, 2-18:1) [endoplasmic reticulum membrane]

1657. 1-phosphatidyl-1D-myo-inositol 3-phosphate (1-18:0, 2-18:1) transport, vacuolar membrane-ER membrane (reversible)
   1-phosphatidyl-1D-myo-inositol 3-phosphate (1-18:0, 2-18:1) [endoplasmic reticulum membrane] → 1-phosphatidyl-1D-myo-inositol 3-phosphate (1-18:0, 2-18:1) [vacuolar membrane]

1658. 1-phosphatidyl-1D-myo-inositol 3-phosphate (1-18:0, 2-18:1) transport, vacuolar membrane-Golgi membrane
   1-phosphatidyl-1D-myo-inositol 3-phosphate (1-18:0, 2-18:1) [vacuolar membrane] → 1-phosphatidyl-1D-myo-inositol 3-phosphate (1-18:0, 2-18:1) [Golgi membrane]

1659. 1-phosphatidyl-1D-myo-inositol 3-phosphate (1-18:0, 2-18:1) transport, vacuolar membrane-Golgi membrane (reversible)
   1-phosphatidyl-1D-myo-inositol 3-phosphate (1-18:0, 2-18:1) [Golgi membrane] → 1-phosphatidyl-1D-myo-inositol 3-phosphate (1-18:0, 2-18:1) [vacuolar membrane]

1660. PI 3,5-P2 phosphatase (1-18:1, 2-18:1), vacuolar membrane, EC 3.1.3.-
   H2O + 1-phosphatidyl-1D-myo-inositol 3,5-bisphosphate (1-18:1, 2-18:1) → phosphate + 1-phosphatidyl-1D-myo-inositol 3-phosphate (1-18:1, 2-18:1)  (vacuolar membrane)
   Genes: VAC14 and FIG4

1661. 1-phosphatidyl-1D-myo-inositol 3-phosphate (1-18:1, 2-18:1) transport, vacuolar membrane-ER membrane
   1-phosphatidyl-1D-myo-inositol 3-phosphate (1-18:1, 2-18:1) [vacuolar membrane] → 1-phosphatidyl-1D-myo-inositol 3-phosphate (1-18:1, 2-18:1) [endoplasmic reticulum membrane]

1662. 1-phosphatidyl-1D-myo-inositol 3-phosphate (1-18:1, 2-18:1) transport, vacuolar membrane-ER membrane (reversible)
   1-phosphatidyl-1D-myo-inositol 3-phosphate (1-18:1, 2-18:1) [endoplasmic reticulum membrane] → 1-phosphatidyl-1D-myo-inositol 3-phosphate (1-18:1, 2-18:1) [vacuolar membrane]

1663. 1-phosphatidyl-1D-myo-inositol 3-phosphate (1-18:1, 2-18:1) transport, vacuolar membrane-Golgi membrane
   1-phosphatidyl-1D-myo-inositol 3-phosphate (1-18:1, 2-18:1) [vacuolar membrane] → 1-phosphatidyl-1D-myo-inositol 3-phosphate (1-18:1, 2-18:1) [Golgi membrane]

1664. 1-phosphatidyl-1D-myo-inositol 3-phosphate (1-18:1, 2-18:1) transport, vacuolar membrane-Golgi membrane (reversible)
   1-phosphatidyl-1D-myo-inositol 3-phosphate (1-18:1, 2-18:1) [Golgi membrane] → 1-phosphatidyl-1D-myo-inositol 3-phosphate (1-18:1, 2-18:1) [vacuolar membrane]

1665. episteryl ester hydrolase (16:1), lipid particle, EC 3.1.1.13
   H2O + episteryl palmitoleate → H+ + palmitoleate + episterol  (lipid particle)
   Genes: YEH1

1666. hexadecenoate (n-C16:1) transport, cytoplasm-lipid particle (reversible)
   palmitoleate [lipid particle] → palmitoleate [cytoplasm]

1667. palmitoleate [cytoplasm] SLIME rxn
   palmitoleate → 0.253405 fatty acid backbone + 0.254413 C16:1 chain  (cytoplasm)

1668. fatty acid transport
   palmitoleate [cytoplasm] → palmitoleate [peroxisome]

1669. fatty acid transport (reversible)
   palmitoleate [peroxisome] → palmitoleate [cytoplasm]

1670. palmitoleate transport, cytoplasm-ER membrane
   palmitoleate [cytoplasm] → palmitoleate [endoplasmic reticulum membrane]

1671. palmitoleate transport, cytoplasm-ER membrane (reversible)
   palmitoleate [endoplasmic reticulum membrane] → palmitoleate [cytoplasm]

1672. hexadecenoate (n-C16:1) transport, cytoplasm-lipid particle
   palmitoleate [cytoplasm] → palmitoleate [lipid particle]

1673. hexadecenoate (n-C16:1) transport (reversible)
   palmitoleate [cytoplasm] → palmitoleate [extracellular]

1674. hexadecenoate (n-C16:1) transport
   palmitoleate [extracellular] → palmitoleate [cytoplasm]

1675. palmitoleate transport, cell envelope-cytoplasm (reversible)
   palmitoleate [cytoplasm] → palmitoleate [cell envelope]

1676. palmitoleate transport, cell envelope-cytoplasm
   palmitoleate [cell envelope] → palmitoleate [cytoplasm]

1677. episterol transport, ER membrane-lipid particle (reversible)
   episterol [lipid particle] → episterol [endoplasmic reticulum membrane]

1678. episterol transport, ER membrane-lipid particle
   episterol [endoplasmic reticulum membrane] → episterol [lipid particle]

1679. episterol transport, cytoplasm-ER membrane (reversible)
   episterol [endoplasmic reticulum membrane] → episterol [cytoplasm]

1680. episterol transport, cytoplasm-ER membrane
   episterol [cytoplasm] → episterol [endoplasmic reticulum membrane]

1681. episterol transport (reversible)
   episterol [cytoplasm] → episterol [extracellular]
   Genes: PDR11 or AUS1

1682. episterol transport
   episterol [extracellular] → episterol [cytoplasm]
   Genes: PDR11 or AUS1

1683. episteryl ester hydrolase (18:1), lipid particle, EC 3.1.1.13
   H2O + episteryl oleate → H+ + oleate + episterol  (lipid particle)
   Genes: YEH1

1684. fecosteryl ester hydrolase (16:1), lipid particle, EC 3.1.1.13
   H2O + fecosteryl palmitoleate → fecosterol + H+ + palmitoleate  (lipid particle)
   Genes: YEH1

1685. fecosterol transport, ER membrane-lipid particle (reversible)
   fecosterol [lipid particle] → fecosterol [endoplasmic reticulum membrane]

1686. fecosterol transport, ER membrane-lipid particle
   fecosterol [endoplasmic reticulum membrane] → fecosterol [lipid particle]

1687. fecosterol transport, cytoplasm-ER membrane (reversible)
   fecosterol [endoplasmic reticulum membrane] → fecosterol [cytoplasm]

1688. fecosterol transport, cytoplasm-ER membrane
   fecosterol [cytoplasm] → fecosterol [endoplasmic reticulum membrane]

1689. fecosterol transport (reversible)
   fecosterol [cytoplasm] → fecosterol [extracellular]
   Genes: PDR11 or AUS1

1690. fecosterol transport
   fecosterol [extracellular] → fecosterol [cytoplasm]
   Genes: PDR11 or AUS1

1691. fecosterol transport (reversible)
   fecosterol [cytoplasm] → fecosterol [cell envelope]
   Genes: PDR11 or AUS1

1692. fecosterol transport
   fecosterol [cell envelope] → fecosterol [cytoplasm]
   Genes: PDR11 or AUS1

1693. fecosteryl ester hydrolase (18:1), lipid particle, EC 3.1.1.13
   H2O + fecosteryl oleate → fecosterol + H+ + oleate  (lipid particle)
   Genes: YEH1

1694. lanosteryl ester hydrolase (16:1), lipid particle, EC 3.1.1.13
   H2O + lanosteryl palmitoleate → H+ + palmitoleate + lanosterol  (lipid particle)
   Genes: YEH1

1695. lanosterol transport, ER membrane-lipid particle (reversible)
   lanosterol [lipid particle] → lanosterol [endoplasmic reticulum membrane]

1696. lanosterol transport, ER membrane-lipid particle
   lanosterol [endoplasmic reticulum membrane] → lanosterol [lipid particle]

1697. lanosterol transport, cytoplasm-ER membrane (reversible)
   lanosterol [endoplasmic reticulum membrane] → lanosterol [cytoplasm]

1698. lanosterol transport, cytoplasm-ER membrane
   lanosterol [cytoplasm] → lanosterol [endoplasmic reticulum membrane]

1699. lanosterol transport (reversible)
   lanosterol [cytoplasm] → lanosterol [extracellular]
   Genes: PDR11 or AUS1

1700. lanosterol transport
   lanosterol [extracellular] → lanosterol [cytoplasm]
   Genes: PDR11 or AUS1

1701. lanosteryl ester hydrolase (18:1), lipid particle, EC 3.1.1.13
   H2O + lanosteryl oleate → H+ + oleate + lanosterol  (lipid particle)
   Genes: YEH1

1702. zymosteryl ester hydrolase (16:1), lipid particle, EC 3.1.1.13
   H2O + zymosteryl palmitoleate → H+ + zymosterol + palmitoleate  (lipid particle)
   Genes: YEH1

1703. zymosterol transport, ER membrane-lipid particle (reversible)
   zymosterol [lipid particle] → zymosterol [endoplasmic reticulum membrane]

1704. zymosterol transport, ER membrane-lipid particle
   zymosterol [endoplasmic reticulum membrane] → zymosterol [lipid particle]

1705. zymosterol transport, cytoplasm-ER membrane (reversible)
   zymosterol [endoplasmic reticulum membrane] → zymosterol [cytoplasm]

1706. zymosterol transport, cytoplasm-ER membrane
   zymosterol [cytoplasm] → zymosterol [endoplasmic reticulum membrane]

1707. zymosterol transport (reversible)
   zymosterol [cytoplasm] → zymosterol [cell envelope]
   Genes: PDR11 or AUS1

1708. zymosterol transport
   zymosterol [cell envelope] → zymosterol [cytoplasm]
   Genes: PDR11 or AUS1

1709. zymosterol transport (reversible)
   zymosterol [cell envelope] → zymosterol [extracellular]
   Genes: PDR11 or AUS1

1710. zymosterol transport
   zymosterol [extracellular] → zymosterol [cell envelope]
   Genes: PDR11 or AUS1

1711. zymosteryl ester hydrolase (18:1), lipid particle, EC 3.1.1.13
   H2O + zymosteryl oleate → H+ + zymosterol + oleate  (lipid particle)
   Genes: YEH1

1712. zymosteryl ester hydrolase (16:1), cell envelope, EC 3.1.1.13
   H2O + zymosteryl palmitoleate → H+ + zymosterol + palmitoleate  (cell envelope)
   Genes: YEH2

1713. zymosteryl ester hydrolase (18:1), cell envelope, EC 3.1.1.13
   H2O + zymosteryl oleate → H+ + zymosterol + oleate  (cell envelope)
   Genes: YEH2

1714. (R)-mevalonate transport
   (R)-mevalonate [extracellular] → (R)-mevalonate [cytoplasm]

1715. (R)-mevalonate transport (reversible)
   (R)-mevalonate [cytoplasm] → (R)-mevalonate [extracellular]

1716. (R,R)-butanediol transport
   (R,R)-2,3-butanediol [cytoplasm] → (R,R)-2,3-butanediol [extracellular]

1717. (R,R)-butanediol transport (reversible)
   (R,R)-2,3-butanediol [extracellular] → (R,R)-2,3-butanediol [cytoplasm]

1718. 5-formyltetrahydrofolic acid transport
   5-formyltetrahydrofolic acid [extracellular] → 5-formyltetrahydrofolic acid [cytoplasm]

1719. 5-formyltetrahydrofolate:10-formyltetrahydrofolate isomerase
   5-formyltetrahydrofolic acid + ATP + H2O → 10-formyl-THF + ADP + H+ + phosphate  (cytoplasm)
   Genes: FAU1

1720. 5-formyltetrahydrofolic acid transport (reversible)
   5-formyltetrahydrofolic acid [cytoplasm] → 5-formyltetrahydrofolic acid [extracellular]

1721. CTP transport
   CMP [mitochondrion] + CTP [cytoplasm] + H+ [cytoplasm] → CMP [cytoplasm] + CTP [mitochondrion] + H+ [mitochondrion]
   Genes: RIM2

1722. CTP transport, mitochondrion-mitochondrial membrane
   CTP [mitochondrion] → CTP [mitochondrial membrane]
   Genes: RIM2

1723. CTP transport, mitochondrion-mitochondrial membrane (reversible)
   CTP [mitochondrial membrane] → CTP [mitochondrion]
   Genes: RIM2

1724. CTP:phosphatidate cytidyltransferase, EC 2.7.7.41
   CTP + phosphatidate → diphosphate + H+ + CDP-diacylglycerol  (mitochondrion)
   Genes: TAM41

1725. CTP:phosphatidate cytidyltransferase (reversible), EC 2.7.7.41
   diphosphate + H+ + CDP-diacylglycerol → CTP + phosphatidate  (mitochondrion)
   Genes: TAM41

1726. CTP/CMP antiport
   CMP [mitochondrion] + CTP [cytoplasm] + 2 H+ [cytoplasm] → CMP [cytoplasm] + CTP [mitochondrion] + 2 H+ [mitochondrion]
   Genes: RIM2

1727. ergosterol transport
   ergosterol [extracellular] → ergosterol [cytoplasm]
   Genes: PDR11 or AUS1

1728. ergosterol transport
   ergosterol [cytoplasm] → ergosterol [lipid particle]

1729. ergosterol transport (reversible)
   ergosterol [lipid particle] → ergosterol [cytoplasm]

1730. ergosterol transport
   ergosterol [cytoplasm] → ergosterol [cell envelope]
   Genes: PDR11 or AUS1

1731. ergosterol transport
   ergosterol [cell envelope] → ergosterol [cytoplasm]
   Genes: PDR11 or AUS1

1732. ergosterol transport, cytoplasm-ER membrane
   ergosterol [cytoplasm] → ergosterol [endoplasmic reticulum membrane]

1733. ergosterol transport, cytoplasm-ER membrane (reversible)
   ergosterol [endoplasmic reticulum membrane] → ergosterol [cytoplasm]

1734. ergosterol transport (reversible)
   ergosterol [cytoplasm] → ergosterol [extracellular]
   Genes: PDR11 or AUS1

1735. ergosterol transport (reversible)
   ergosterol [cytoplasm] → ergosterol [endoplasmic reticulum]

1736. ergosterol transport
   ergosterol [endoplasmic reticulum] → ergosterol [cytoplasm]

1737. ergosterol transport, ER-ER membrane
   ergosterol [endoplasmic reticulum] → ergosterol [endoplasmic reticulum membrane]

1738. ergosterol transport, ER-ER membrane (reversible)
   ergosterol [endoplasmic reticulum membrane] → ergosterol [endoplasmic reticulum]

1739. folic acid transport
   folate [extracellular] → folate [cytoplasm]

1740. folic acid transport (reversible)
   folate [cytoplasm] → folate [extracellular]

1741. glycero-3-phospho-1-inositol transport
   1-(sn-glycero-3-phospho)-1D-myo-inositol [extracellular] → 1-(sn-glycero-3-phospho)-1D-myo-inositol [cytoplasm]
   Genes: GIT1

1742. glycero-3-phospho-1-inositol transport (reversible)
   1-(sn-glycero-3-phospho)-1D-myo-inositol [cytoplasm] → 1-(sn-glycero-3-phospho)-1D-myo-inositol [extracellular]
   Genes: GIT1

1743. 1-(sn-glycero-3-phospho)-1D-myo-inositol transport, cell envelope-cytoplasm (reversible)
   1-(sn-glycero-3-phospho)-1D-myo-inositol [cytoplasm] → 1-(sn-glycero-3-phospho)-1D-myo-inositol [cell envelope]
   Genes: GIT1

1744. 1-(sn-glycero-3-phospho)-1D-myo-inositol transport, cell envelope-cytoplasm
   1-(sn-glycero-3-phospho)-1D-myo-inositol [cell envelope] → 1-(sn-glycero-3-phospho)-1D-myo-inositol [cytoplasm]
   Genes: GIT1

1745. glycero-3-phosphocholine transport
   sn-glycero-3-phosphocholine [extracellular] → sn-glycero-3-phosphocholine [cytoplasm]
   Genes: GIT1

1746. glycero-3-phosphocholine transport (reversible)
   sn-glycero-3-phosphocholine [cytoplasm] → sn-glycero-3-phosphocholine [extracellular]
   Genes: GIT1

1747. sn-glycero-3-phosphocholine transport, ER membrane-cytoplasm (reversible)
   sn-glycero-3-phosphocholine [cytoplasm] → sn-glycero-3-phosphocholine [endoplasmic reticulum membrane]

1748. sn-glycero-3-phosphocholine transport, ER membrane-cytoplasm
   sn-glycero-3-phosphocholine [endoplasmic reticulum membrane] → sn-glycero-3-phosphocholine [cytoplasm]

1749. sn-glycero-3-phosphocholine transport, cell envelope-cytoplasm (reversible)
   sn-glycero-3-phosphocholine [cytoplasm] → sn-glycero-3-phosphocholine [cell envelope]
   Genes: GIT1

1750. sn-glycero-3-phosphocholine transport, cell envelope-cytoplasm
   sn-glycero-3-phosphocholine [cell envelope] → sn-glycero-3-phosphocholine [cytoplasm]
   Genes: GIT1

1751. guanine transport
   guanine [extracellular] + H+ [extracellular] → guanine [cytoplasm] + H+ [cytoplasm]
   Genes: FCY2 or FCY21 or FCY22 or TPN1

1752. guanine transport
   guanine [cytoplasm] → guanine [mitochondrion]

1753. guanine transport (reversible)
   guanine [mitochondrion] → guanine [cytoplasm]

1754. guanine transport (reversible)
   guanine [cytoplasm] + H+ [cytoplasm] → guanine [extracellular] + H+ [extracellular]
   Genes: FCY2 or FCY21 or FCY22 or TPN1

1755. isopentenyl diphosphate transport
   isopentenyl diphosphate [cytoplasm] → isopentenyl diphosphate [mitochondrion]

1756. isopentenyl diphosphate transport (reversible)
   isopentenyl diphosphate [mitochondrion] → isopentenyl diphosphate [cytoplasm]

1757. L-arganine transport
   H+ [extracellular] + L-arginine [extracellular] → H+ [cytoplasm] + L-arginine [cytoplasm]
   Genes: CAN1 or GAP1 or ALP1

1758. L-arganine transport
   H+ [vacuole] + L-arginine [cytoplasm] → H+ [cytoplasm] + L-arginine [vacuole]
   Genes: YPQ1

1759. Probable vacuolar amino acid transporter YPQ3 (PQ-loop repeat-containing protein 3) (Protein RTC2) (Restriction of telomere capping protein 2)
   L-arginine [vacuole] → L-arginine [cytoplasm]
   Genes: RTC2

1760. arginine transport
   H+ [cytoplasm] + L-arginine [cytoplasm] → H+ [mitochondrion] + L-arginine [mitochondrion]
   Genes: RTC2

1761. L-arganine transport (reversible)
   H+ [cytoplasm] + L-arginine [cytoplasm] → H+ [extracellular] + L-arginine [extracellular]
   Genes: CAN1 or GAP1 or ALP1

1762. Probable vacuolar amino acid transporter YPQ3 (PQ-loop repeat-containing protein 3) (Protein RTC2) (Restriction of telomere capping protein 2) (reversible)
   L-arginine [cytoplasm] → L-arginine [vacuole]
   Genes: RTC2

1763. ATP:L-arginine Nomega-phosphotransferase (reversible), EC 2.7.3.3
   ATP + L-arginine → ADP + H+ + N(omega)-phospho-L-arginine  (cytoplasm)

1764. ATP:L-arginine Nomega-phosphotransferase, EC 2.7.3.3
   ADP + H+ + N(omega)-phospho-L-arginine → ATP + L-arginine  (cytoplasm)

1765. L-arginine phosphate transport in/out via proton symport (reversible)
   H+ [cytoplasm] + N(omega)-phospho-L-arginine [cytoplasm] → H+ [extracellular] + N(omega)-phospho-L-arginine [extracellular]

1766. L-arginine phosphate transport in/out via proton symport
   H+ [extracellular] + N(omega)-phospho-L-arginine [extracellular] → H+ [cytoplasm] + N(omega)-phospho-L-arginine [cytoplasm]

1767. L-asparagine transport
   H+ [extracellular] + L-asparagine [extracellular] → H+ [cytoplasm] + L-asparagine [cytoplasm]
   Genes: AGP1 or GNP1 or GAP1 or DIP5

1768. L-asparagine transport
   H+ [vacuole] + L-asparagine [cytoplasm] → H+ [cytoplasm] + L-asparagine [vacuole]
   Genes: AVT1

1769. asparagine transport
   L-asparagine [cytoplasm] → L-asparagine [mitochondrion]
   Genes: GNP1

1770. L-asparagine transport (reversible)
   H+ [cytoplasm] + L-asparagine [cytoplasm] → H+ [extracellular] + L-asparagine [extracellular]
   Genes: AGP1 or GNP1 or GAP1 or DIP5

1771. L-histidine transport, vacuolar
   H+ [vacuole] + L-histidine [cytoplasm] → H+ [cytoplasm] + L-histidine [vacuole]
   Genes: YPQ1 or VBA3 or VBA1

1772. Probable vacuolar amino acid transporter YPQ3 (PQ-loop repeat-containing protein 3) (Protein RTC2) (Restriction of telomere capping protein 2)
   L-histidine [vacuole] → L-histidine [cytoplasm]
   Genes: RTC2

1773. L-histidine transport, mitochondrial
   L-histidine [cytoplasm] → L-histidine [mitochondrion]
   Genes: RTC2

1774. L-histidine transport (reversible)
   H+ [cytoplasm] + L-histidine [cytoplasm] → H+ [extracellular] + L-histidine [extracellular]
   Genes: TAT1 or HIP1 or GAP1

1775. L-histidine transport
   H+ [extracellular] + L-histidine [extracellular] → H+ [cytoplasm] + L-histidine [cytoplasm]
   Genes: TAT1 or HIP1 or GAP1

1776. Probable vacuolar amino acid transporter YPQ3 (PQ-loop repeat-containing protein 3) (Protein RTC2) (Restriction of telomere capping protein 2) (reversible)
   L-histidine [cytoplasm] → L-histidine [vacuole]
   Genes: RTC2

1777. L-leucine transport, vacuoluar
   H+ [vacuole] + L-leucine [cytoplasm] → H+ [cytoplasm] + L-leucine [vacuole]
   Genes: AVT1

1778. L-leucine transport
   H+ [extracellular] + L-leucine [extracellular] → H+ [cytoplasm] + L-leucine [cytoplasm]
   Genes: BAP2 or TAT1 or AGP1 or BAP3 or GNP1 or GAP1

1779. L-leucine transport (reversible)
   H+ [cytoplasm] + L-leucine [cytoplasm] → H+ [extracellular] + L-leucine [extracellular]
   Genes: BAP2 or TAT1 or AGP1 or BAP3 or GNP1 or GAP1

1780. L-lysine transport
   H+ [vacuole] + L-lysine [cytoplasm] → H+ [cytoplasm] + L-lysine [vacuole]
   Genes: YPQ1 or VBA3 or VBA1

1781. Probable vacuolar amino acid transporter YPQ3 (PQ-loop repeat-containing protein 3) (Protein RTC2) (Restriction of telomere capping protein 2)
   L-lysine [vacuole] → L-lysine [cytoplasm]
   Genes: RTC2

1782. lysine transport
   L-lysine [cytoplasm] → L-lysine [mitochondrion]
   Genes: RTC2

1783. L-lysine transport (reversible)
   H+ [cytoplasm] + L-lysine [cytoplasm] → H+ [extracellular] + L-lysine [extracellular]
   Genes: GAP1 or LYP1

1784. L-lysine transport
   H+ [extracellular] + L-lysine [extracellular] → H+ [cytoplasm] + L-lysine [cytoplasm]
   Genes: GAP1 or LYP1

1785. Probable vacuolar amino acid transporter YPQ3 (PQ-loop repeat-containing protein 3) (Protein RTC2) (Restriction of telomere capping protein 2) (reversible)
   L-lysine [cytoplasm] → L-lysine [vacuole]
   Genes: RTC2

1786. L-phenylalanine transport
   H+ [extracellular] + L-phenylalanine [extracellular] → H+ [cytoplasm] + L-phenylalanine [cytoplasm]
   Genes: BAP2 or AGP1 or BAP3 or GAP1 or TAT2

1787. phenylalanine transport
   L-phenylalanine [cytoplasm] → L-phenylalanine [mitochondrion]

1788. L-phenylalanine transport (reversible)
   H+ [cytoplasm] + L-phenylalanine [cytoplasm] → H+ [extracellular] + L-phenylalanine [extracellular]
   Genes: BAP2 or AGP1 or BAP3 or GAP1 or TAT2

1789. L-proline transport
   H+ [extracellular] + L-proline [extracellular] → H+ [cytoplasm] + L-proline [cytoplasm]
   Genes: GAP1 or PUT4

1790. L-proline transport
   L-proline [cytoplasm] → L-proline [mitochondrion]

1791. L-proline:tRNA(Pro) ligase (AMP-forming), EC 6.1.1.15
   ATP + L-proline + tRNA(Pro) → AMP + diphosphate + Pro-tRNA(Pro)  (mitochondrion)
   Genes: AIM10

1792. L-proline transport (reversible)
   L-proline [mitochondrion] → L-proline [cytoplasm]

1793. L-proline transport (reversible)
   H+ [cytoplasm] + L-proline [cytoplasm] → H+ [extracellular] + L-proline [extracellular]
   Genes: GAP1 or PUT4

1794. L-serine transport
   H+ [extracellular] + L-serine [extracellular] → H+ [cytoplasm] + L-serine [cytoplasm]
   Genes: AGP1 or GNP1 or AGP3 or GAP1 or DIP5 or TMS1

1795. L-serine transport
   L-serine [cytoplasm] → L-serine [endoplasmic reticulum]
   Genes: GAP1

1796. L-serine transport (reversible)
   L-serine [endoplasmic reticulum] → L-serine [cytoplasm]
   Genes: GAP1

1797. serine transport
   L-serine [cytoplasm] → L-serine [mitochondrion]
   Genes: GNP1

1798. serine transport (reversible)
   L-serine [mitochondrion] → L-serine [cytoplasm]
   Genes: GNP1

1799. L-serine transport, cytoplasm-ER membrane
   L-serine [cytoplasm] → L-serine [endoplasmic reticulum membrane]
   Genes: GAP1

1800. L-serine transport, cytoplasm-ER membrane (reversible)
   L-serine [endoplasmic reticulum membrane] → L-serine [cytoplasm]
   Genes: GAP1

1801. L-serine transport (reversible)
   H+ [cytoplasm] + L-serine [cytoplasm] → H+ [extracellular] + L-serine [extracellular]
   Genes: AGP1 or GNP1 or AGP3 or GAP1 or DIP5 or TMS1

1802. L-threonine transport
   H+ [extracellular] + L-threonine [extracellular] → H+ [cytoplasm] + L-threonine [cytoplasm]
   Genes: TAT1 or AGP1 or BAP3 or GNP1 or GAP1

1803. threonine transport
   L-threonine [cytoplasm] → L-threonine [mitochondrion]
   Genes: GNP1

1804. L-threonine transport, vacuoluar
   L-threonine [cytoplasm] → L-threonine [vacuole]

1805. L-threonine transport, vacuoluar (reversible)
   L-threonine [vacuole] → L-threonine [cytoplasm]

1806. L-threonine transport (reversible)
   H+ [cytoplasm] + L-threonine [cytoplasm] → H+ [extracellular] + L-threonine [extracellular]
   Genes: TAT1 or AGP1 or BAP3 or GNP1 or GAP1

1807. L-tryptophan transport
   H+ [extracellular] + L-tryptophan [extracellular] → H+ [cytoplasm] + L-tryptophan [cytoplasm]
   Genes: BAP2 or TAT1 or BAP3 or GAP1 or TAT2

1808. tryptophan transport
   L-tryptophan [cytoplasm] → L-tryptophan [mitochondrion]

1809. L-tryptophan transport (reversible)
   H+ [cytoplasm] + L-tryptophan [cytoplasm] → H+ [extracellular] + L-tryptophan [extracellular]
   Genes: BAP2 or TAT1 or BAP3 or GAP1 or TAT2

1810. L-tyrosine transport
   H+ [vacuole] + L-tyrosine [cytoplasm] → H+ [cytoplasm] + L-tyrosine [vacuole]
   Genes: AVT1

1811. L-tyrosine transport
   H+ [extracellular] + L-tyrosine [extracellular] → H+ [cytoplasm] + L-tyrosine [cytoplasm]
   Genes: BAP2 or TAT1 or AGP1 or BAP3 or GAP1 or TAT2

1812. tyrosine transport
   L-tyrosine [cytoplasm] → L-tyrosine [mitochondrion]

1813. tyrosine transport
   L-tyrosine [cytoplasm] → L-tyrosine [peroxisome]

1814. tyrosine transport (reversible)
   L-tyrosine [peroxisome] → L-tyrosine [cytoplasm]

1815. L-tyrosine transport (reversible)
   H+ [cytoplasm] + L-tyrosine [cytoplasm] → H+ [extracellular] + L-tyrosine [extracellular]
   Genes: BAP2 or TAT1 or AGP1 or BAP3 or GAP1 or TAT2

1816. L-valine transport
   H+ [extracellular] + L-valine [extracellular] → H+ [cytoplasm] + L-valine [cytoplasm]
   Genes: BAP2 or TAT1 or AGP1 or BAP3 or GAP1

1817. valine transport
   L-valine [cytoplasm] → L-valine [mitochondrion]

1818. valine transport (reversible)
   L-valine [mitochondrion] → L-valine [cytoplasm]

1819. L-valine transport (reversible)
   H+ [cytoplasm] + L-valine [cytoplasm] → H+ [extracellular] + L-valine [extracellular]
   Genes: BAP2 or TAT1 or AGP1 or BAP3 or GAP1

1820. nicotinate transport
   nicotinate [extracellular] → nicotinate [cytoplasm]
   Genes: TNA1

1821. nicotinate transport
   H+ [cytoplasm] + nicotinate [cytoplasm] → H+ [mitochondrion] + nicotinate [mitochondrion]

1822. nicotinate transport (reversible)
   H+ [mitochondrion] + nicotinate [mitochondrion] → H+ [cytoplasm] + nicotinate [cytoplasm]

1823. nicotinate transport (reversible)
   nicotinate [cytoplasm] → nicotinate [extracellular]
   Genes: TNA1

1824. octadecanoate (n-C18:0) transport
   stearate [cytoplasm] → stearate [peroxisome]
   Genes: PXA2 and PXA1

1825. octadecanoate (n-C18:0) transport (reversible)
   stearate [peroxisome] → stearate [cytoplasm]
   Genes: PXA2 and PXA1

1826. stearate [cytoplasm] SLIME rxn
   stearate → 0.283475 fatty acid backbone + 0.284483 C18:0 chain  (cytoplasm)

1827. stearate transport, cytoplasm-ER membrane
   stearate [cytoplasm] → stearate [endoplasmic reticulum membrane]

1828. stearate transport, cytoplasm-ER membrane (reversible)
   stearate [endoplasmic reticulum membrane] → stearate [cytoplasm]